# Nutrient uptake > metal homeostasis > reduction-based strategy uptake > metal ion-chelate reductase (FRO)

Organism: Phyllostachys edulis
Source: MapMan bin assignment (PLAZA 5.0)

Genes assigned to this bin (3):
- PH02Gene00607
- PH02Gene02137
- PH02Gene00606

Identifier: 25.4.1.1
Parent bin: Nutrient uptake > metal homeostasis > reduction-based strategy uptake
